Organism: Secale cereale
Source: MapMan bin assignment (PLAZA 5.0)

Genes assigned to this bin (2):
- GWHGASIY018443
- GWHGASIY015317

MapMan bin: Protein biosynthesis > organelle machinery > peptide deformylation > formylmethionine deformylase (PDF)
Identifier: 17.7.6.1
Parent bin: Protein biosynthesis > organelle machinery > peptide deformylation
